L-proline degradation into L-glutamate in Cepphus grylle

Class: Amino-acid degradation. Proteins placed by automatic annotation (unreviewed entries).

Sub-pathway: L-glutamate from L-proline
Step 2 of 2: L-glutamate gamma-semialdehyde dehydrogenase (EC 1.2.1.88). Genes: Aldh4a1 (CEPGRY_R02377, A0A7L3RVG1)
  L-glutamate 5-semialdehyde + NAD(+) + H2O = L-glutamate + NADH + 2 H(+) [RHEA:30235]
